S-adenosyl-L-methionine biosynthesis in Eggerthella guodeyinii

Class: Amino-acid biosynthesis. Proteins placed by automatic annotation (unreviewed entries).

Sub-pathway: S-adenosyl-L-methionine from L-methionine
Step 1 of 1: methionine adenosyltransferase (EC 2.5.1.6). Genes: metK (GJG86_12225, A0A6N7RPN3)
  L-methionine + ATP + H2O = S-adenosyl-L-methionine + phosphate + diphosphate [RHEA:21080]
